# Helicobacter pylori 7.13_D1a

Carbohydrate-active enzymes of this genome, by CAZy family (locus or protein name [GenBank protein]).
Taxonomy ID: 210
Lineage: cellular organisms; Bacteria; Pseudomonadati; Campylobacterota; Epsilonproteobacteria; Campylobacterales; Helicobacteraceae; Helicobacter
Glycoside Hydrolases (GH) in 3 proteins; GlycosylTransferases (GT) in 21 proteins; Carbohydrate Esterases (CE) in 1 proteins; Carbohydrate-Binding Modules (CBM) in 1 proteins

GH23 (1): BXP08_04070 [AVH00300.1]
GH23+CBM50 (1): BXP08_07880 [AVH00950.1]
GH33 (1): BXP08_03740 [AVH00239.1]
GT2 (1): BXP08_07030 [AVH00822.1]
GT4 (1): BXP08_02255 [AVH00043.1]
GT8 (4): BXP08_07520 [AVH00900.1]; BXP08_06740 [AVH00768.1]; BXP08_01885 [AVG99979.1]; BXP08_06505 [AVH00725.1]
GT9 (4): BXP08_00920 [AVG99809.1]; BXP08_06145 (WaaC) [AVH00664.1]; BXP08_05285 [AVH00507.1]; BXP08_01430 (WaaF) [AVG99896.1]
GT11 (1): BXP08_07070 [AVH00830.1]
GT19 (1): BXP08_05170 [AVH00489.1]
GT25 (4): BXP08_04865 [AVH00434.1]; BXP08_03935 [AVH00273.1]; BXP08_03940 [AVH00274.1]; BXP08_04975 [AVH00452.1]
GT28 (1): BXP08_01620 (MurG) [AVG99931.1]
GT51 (1): BXP08_03830 [AVH00254.1]
GT119 (2): BXP08_04545 [AVH01037.1]; BXP08_07940 [AVH00962.1]
GT121 (1): BXP08_05525 [AVH00549.1]
CE11 (1): BXP08_05590 [AVH00561.1]